Pathway: Pyrimidine metabolism - Stappia indica
KEGG pathway siw00240
Organism: Stappia indica (Prokaryotes > Bacteria > Alphaproteobacteria > Stappia)
Projected from a reference pathway through KEGG orthologs, so not all of it need apply to this organism.
Class: Metabolism > Nucleotide metabolism

[Pyrimidine degradation, uracil => beta-alanine, thymine => 3-aminoisobutanoate (module M00046, complete in this genome)]
(1) Uracil <=> 5,6-Dihydrouracil. 5,6-Dihydrouracil + NAD+ <=> Uracil + NADH + H+ (R00977, EC 1.3.1.1). Catalysed by dihydropyrimidine dehydrogenase (NAD+) subunit PreT: GH266_13940; dihydropyrimidine dehydrogenase (NAD+) subunit PreA: preA (GH266_13945).
(2) 5,6-Dihydrouracil <=> 3-Ureidopropionate. 5,6-Dihydrouracil + H2O <=> 3-Ureidopropionate (R02269, EC 3.5.2.2). Catalysed by dihydropyrimidinase: hydA (GH266_03920), hydA (GH266_13985).
(3) 3-Ureidopropionate => beta-Alanine. 3-Ureidopropionate + H2O <=> beta-Alanine + CO2 + Ammonia (R00905, EC 3.5.1.6). Catalysed by beta-ureidopropionase / N-carbamoyl-L-amino-acid hydrolase: GH266_09035, GH266_13975.
(4) New starting compound: Thymine <=> (R)-5,6-Dihydrothymine. (R)-5,6-Dihydrothymine + NAD+ <=> Thymine + NADH + H+ (R11026, EC 1.3.1.1). Catalysed by dihydropyrimidine dehydrogenase (NAD+) subunit PreT: GH266_13940; dihydropyrimidine dehydrogenase (NAD+) subunit PreA: preA.
(5) (R)-5,6-Dihydrothymine <=> (R)-3-Ureidoisobutyrate. (R)-5,6-Dihydrothymine + H2O <=> (R)-3-Ureidoisobutyrate (R03055, EC 3.5.2.2). Catalysed by dihydropyrimidinase: hydA.
(6) (R)-3-Ureidoisobutyrate => (R)-3-Amino-2-methylpropanoate. (R)-3-Ureidoisobutyrate + H2O <=> (R)-3-Amino-2-methylpropanoate + CO2 + Ammonia (R04666, EC 3.5.1.6). Catalysed by beta-ureidopropionase / N-carbamoyl-L-amino-acid hydrolase: GH266_09035, GH266_13975.

[Pyrimidine deoxyribonucleotide biosynthesis, UDP => dTTP (module M00938, complete in this genome)]
(1) UDP => dUDP. dUDP + Thioredoxin disulfide + H2O <=> Thioredoxin + UDP (R02018, EC 1.17.4.1). Catalysed by ribonucleoside-diphosphate reductase alpha chain: GH266_02155, nrdE (GH266_15800); ribonucleoside-diphosphate reductase beta chain: nrdF (GH266_15805).
(2) dUDP <=> dUTP. ATP + dUDP <=> ADP + dUTP (R02331, EC 2.7.4.6). Catalysed by nucleoside-diphosphate kinase: GH266_02335.
(3) dUTP => dUMP. dUTP + H2O <=> dUMP + Diphosphate (R02100, EC 3.6.1.23). Catalysed by dUTP diphosphatase: GH266_13900.
(4) dUMP => dTMP. dUMP + 5,10-Methylenetetrahydrofolate <=> Dihydrofolate + dTMP (R02101, EC 2.1.1.45). Catalysed by thymidylate synthase: GH266_06550.
(5) dTMP => dTDP. ATP + dTMP <=> ADP + dTDP (R02094, EC 2.7.4.9). Catalysed by dTMP kinase: GH266_00985.
(6) dTDP <=> dTTP. ATP + dTDP <=> ADP + dTTP (R02093, EC 2.7.4.6). Catalysed by nucleoside-diphosphate kinase: GH266_02335.

[Pyrimidine ribonucleotide biosynthesis, UMP => UDP/UTP,CDP/CTP (module M00052, complete in this genome)]
(1) UMP <=> UDP. ATP + UMP <=> ADP + UDP (R00158, EC 2.7.4.22). Catalysed by uridylate kinase: GH266_01770.
(2) UDP <=> UTP. ATP + UDP <=> ADP + UTP (R00156, EC 2.7.4.6). Catalysed by nucleoside-diphosphate kinase: GH266_02335.
(3) UTP => CTP. ATP + UTP + Ammonia <=> ADP + Orthophosphate + CTP (R00571, EC 6.3.4.2). Catalysed by CTP synthase: GH266_01655. Alternatively: ATP + UTP + L-Glutamine + H2O <=> ADP + Orthophosphate + CTP + L-Glutamate (R00573, EC 6.3.4.2). Catalysed by CTP synthase: GH266_01655.
(4) CTP <=> CDP. ATP + CDP <=> ADP + CTP (R00570, EC 2.7.4.6). Catalysed by nucleoside-diphosphate kinase: GH266_02335.

[Deoxyribonucleotide biosynthesis, ADP/GDP/CDP/UDP => dATP/dGTP/dCTP/dUTP (module M00053, complete in this genome)]
(1) ADP => dADP. dADP + Thioredoxin disulfide + H2O <=> Thioredoxin + ADP (R02017, EC 1.17.4.1). Catalysed by ribonucleoside-diphosphate reductase alpha chain: GH266_02155, nrdE; ribonucleoside-diphosphate reductase beta chain: nrdF.
(2) dADP => dATP. ATP + dADP <=> ADP + dATP (R01137, EC 2.7.4.6). Catalysed by nucleoside-diphosphate kinase: GH266_02335.
(3) New starting compound: GDP => dGDP. dGDP + Thioredoxin disulfide + H2O <=> GDP + Thioredoxin (R02019, EC 1.17.4.1). Catalysed by ribonucleoside-diphosphate reductase alpha chain: GH266_02155, nrdE; ribonucleoside-diphosphate reductase beta chain: nrdF.
(4) dGDP => dGTP. ATP + dGDP <=> ADP + dGTP (R01857, EC 2.7.4.6). Catalysed by nucleoside-diphosphate kinase: GH266_02335.
(5) New starting compound: CDP => dCDP. dCDP + Thioredoxin disulfide + H2O <=> Thioredoxin + CDP (R02024, EC 1.17.4.1). Catalysed by ribonucleoside-diphosphate reductase alpha chain: GH266_02155, nrdE; ribonucleoside-diphosphate reductase beta chain: nrdF.
(6) dCDP <=> dCTP. ATP + dCDP <=> ADP + dCTP (R02326, EC 2.7.4.6). Catalysed by nucleoside-diphosphate kinase: GH266_02335.
(7) New starting compound: UDP => dUDP. Reaction R02018 (GH266_02155, nrdE, nrdF), as in step 1 of module M00938.
(8) dUDP <=> dUTP. Reaction R02331 (GH266_02335), as in step 2 of module M00938.

[De novo pyrimidine biosynthesis, glutamine (+ PRPP) => UMP (module M00051, partly present)]
(1) L-Glutamine => Carbamoyl phosphate. 2 ATP + L-Glutamine + HCO3- + H2O <=> 2 ADP + Orthophosphate + L-Glutamate + Carbamoyl phosphate (R00575, EC 6.3.5.5). Catalysed by carbamoyl-phosphate synthase large subunit: carB (GH266_07235); carbamoyl-phosphate synthase small subunit: carA (GH266_07215).
(2) Carbamoyl phosphate => N-Carbamoyl-L-aspartate. Carbamoyl phosphate + L-Aspartate <=> Orthophosphate + N-Carbamoyl-L-aspartate (R01397, EC 2.1.3.2). Catalysed by aspartate carbamoyltransferase catalytic subunit: GH266_03510.
(3) N-Carbamoyl-L-aspartate <=> (S)-Dihydroorotate. (S)-Dihydroorotate + H2O <=> N-Carbamoyl-L-aspartate (R01993, EC 3.5.2.3). Catalysed by dihydroorotase: GH266_03515, pyrC (GH266_09030).
(4) (S)-Dihydroorotate <=> Orotate. (S)-Dihydroorotate + Quinone <=> Orotate + Hydroquinone (R01868, EC 1.3.5.2). Catalysed by dihydroorotate dehydrogenase: GH266_19155. Alternatively: (S)-Dihydroorotate + NAD+ <=> Orotate + H+ + NADH (R01869, EC 1.3.1.14). Catalysed by dihydroorotate dehydrogenase electron transfer subunit: GH266_09045; dihydroorotate dehydrogenase (NAD+) catalytic subunit: GH266_09040.
(5) Orotate + 5-Phospho-alpha-D-ribose 1-diphosphate <=> Orotidine 5'-phosphate. Orotidine 5'-phosphate + Diphosphate <=> Orotate + 5-Phospho-alpha-D-ribose 1-diphosphate (R01870, EC 2.4.2.10). Catalysed by orotate phosphoribosyltransferase: GH266_05185.
(6) Orotidine 5'-phosphate => UMP. Orotidine 5'-phosphate <=> UMP + CO2 (R00965, EC 4.1.1.23). Catalysed by orotidine-5'-phosphate decarboxylase: pyrF (GH266_13685).

[Further reactions]
* (Z)-3-Ureidoacrylate peracid => (Z)-3-Peroxyaminoacrylate. (Z)-3-Ureidoacrylate peracid + H2O <=> (Z)-3-Peroxyaminoacrylate + Carbamate (R09947, EC 3.5.1.110). Catalysed by ureidoacrylate peracid hydrolase: GH266_04490.
* Aminoacrylate => 3-Oxopropanoate. Aminoacrylate + H2O <=> 3-Oxopropanoate + Ammonia (R09983, EC 3.5.1.-). Catalysed by aminoacrylate hydrolase: GH266_14825.
* Uracil => UMP. UMP + Diphosphate <=> Uracil + 5-Phospho-alpha-D-ribose 1-diphosphate (R00966, EC 2.4.2.9). Catalysed by uracil phosphoribosyltransferase: GH266_16930.
* UMP => Uridine. UMP + H2O <=> Uridine + Orthophosphate (R00963, EC 3.1.3.5). Catalysed by 5'/3'-nucleotidase: surE (GH266_02005); 5'-nucleotidase / UDP-sugar diphosphatase: GH266_20030.
* Uracil <=> Pseudouridine 5'-phosphate. Uracil + D-Ribose 5-phosphate <=> Pseudouridine 5'-phosphate + H2O (R01055, EC 4.2.1.70). Catalysed by pseudouridylate synthase: GH266_05830.
* dUMP => dUDP. ATP + dUMP <=> ADP + dUDP (R02098, EC 2.7.4.9). Catalysed by dTMP kinase: GH266_00985.
* dUMP => Deoxyuridine. dUMP + H2O <=> Deoxyuridine + Orthophosphate (R02102, EC 3.1.3.5, 3.1.3.89). Catalysed by 5'/3'-nucleotidase: surE; 5'-nucleotidase: GH266_18670; 5'-nucleotidase / UDP-sugar diphosphatase: GH266_20030.
* Deoxyuridine => dUMP. ATP + Deoxyuridine <=> ADP + dUMP (R02099, EC 2.7.1.21). Catalysed by thymidine kinase: GH266_07425.
* Deoxyuridine <=> Uracil. Deoxyuridine + Orthophosphate <=> Uracil + 2-Deoxy-D-ribose 1-phosphate (R02484, EC 2.4.2.4). Catalysed by thymidine phosphorylase: deoA (GH266_16910).
* dTMP => Thymidine. dTMP + H2O <=> Thymidine + Orthophosphate (R01569, EC 3.1.3.5, 3.1.3.89). Catalysed by 5'/3'-nucleotidase: surE; 5'-nucleotidase: GH266_18670; 5'-nucleotidase / UDP-sugar diphosphatase: GH266_20030.
* Thymidine => dTMP. ATP + Thymidine <=> ADP + dTMP (R01567, EC 2.7.1.21). Catalysed by thymidine kinase: GH266_07425.
* Thymidine <=> Thymine + 2-Deoxy-D-ribose 1-phosphate. Thymidine + Orthophosphate <=> Thymine + 2-Deoxy-D-ribose 1-phosphate (R01570, EC 2.4.2.4). Catalysed by thymidine phosphorylase: deoA.
* dTTP => dTMP. dTTP + H2O <=> dTMP + Diphosphate (R11323, EC 3.6.1.9, 3.6.1.-). Catalysed by nucleoside triphosphate diphosphatase: mazG (GH266_01390); nucleoside triphosphate pyrophosphatase: GH266_13255, GH266_20010.
* Ureidoacrylate => Aminoacrylate + Carbamate. Ureidoacrylate + H2O <=> Aminoacrylate + Carbamate (R09980, EC 3.5.1.110). Catalysed by ureidoacrylate peracid hydrolase: GH266_04490.
* UTP => UMP. UTP + H2O <=> UMP + Diphosphate (R00662, EC 3.6.1.9, 3.6.1.-). Catalysed by nucleoside triphosphate diphosphatase: mazG; nucleoside triphosphate pyrophosphatase: GH266_13255, GH266_20010.
* CTP => CMP. CTP + H2O <=> CMP + Diphosphate (R00515, EC 3.6.1.9, 3.6.1.-). Catalysed by nucleoside triphosphate diphosphatase: mazG; nucleoside triphosphate pyrophosphatase: GH266_13255, GH266_20010.
* Cytosine => Uracil. Cytosine + H2O <=> Uracil + Ammonia (R00974, EC 3.5.4.1). Catalysed by cytosine/creatinine deaminase: GH266_13780, GH266_10690.
* CMP => Cytidine. CMP + H2O <=> Cytidine + Orthophosphate (R00511, EC 3.1.3.5). Catalysed by 5'/3'-nucleotidase: surE; 5'-nucleotidase / UDP-sugar diphosphatase: GH266_20030.
* CMP <=> CDP. ATP + CMP <=> ADP + CDP (R00512, EC 2.7.4.25). Catalysed by CMP/dCMP kinase: GH266_15765.
* dCMP => Deoxycytidine. dCMP + H2O <=> Deoxycytidine + Orthophosphate (R01664, EC 3.1.3.5, 3.1.3.89). Catalysed by 5'/3'-nucleotidase: surE; 5'-nucleotidase: GH266_18670; 5'-nucleotidase / UDP-sugar diphosphatase: GH266_20030.
* dCMP <=> dCDP. ATP + dCMP <=> ADP + dCDP (R01665, EC 2.7.4.25). Catalysed by CMP/dCMP kinase: GH266_15765.
* 2'-Deoxy-5-hydroxymethylcytidine-5'-diphosphate => 2'-Deoxy-5-hydroxymethylcytidine-5'-triphosphate. 2'-Deoxy-5-hydroxymethylcytidine-5'-diphosphate + ATP <=> 2'-Deoxy-5-hydroxymethylcytidine-5'-triphosphate + ADP (R00139, EC 2.7.4.6). Catalysed by nucleoside-diphosphate kinase: GH266_02335.
* Deoxycytidine => Deoxyuridine. Deoxycytidine + H2O <=> Deoxyuridine + Ammonia (R02485, EC 3.5.4.5). Catalysed by cytidine deaminase: cdd (GH266_16895).
* dCTP => dUTP. dCTP + H2O <=> dUTP + Ammonia (R02325, EC 3.5.4.13). Catalysed by dCTP deaminase: GH266_19070.
* Cytidine => Uridine. Cytidine + H2O <=> Uridine + Ammonia (R01878, EC 3.5.4.5). Catalysed by cytidine deaminase: cdd.
* 5-Methylcytosine => Thymine. 5-Methylcytosine + H2O <=> Thymine + Ammonia (R01411, EC 3.5.4.1). Catalysed by cytosine/creatinine deaminase: GH266_13780, GH266_10690.
* 2',3'-Cyclic UMP => 3'-UMP. 2',3'-Cyclic UMP + H2O <=> 3'-UMP (R03538, EC 3.1.4.16). Catalysed by 2',3'-cyclic-nucleotide 2'-phosphodiesterase: GH266_10095.
* 3'-UMP => Uridine. 3'-UMP + H2O <=> Uridine + Orthophosphate (R01877, EC 3.1.3.6). Catalysed by 5'/3'-nucleotidase: surE.
* 2',3'-Cyclic CMP => 3'-CMP. 2',3'-Cyclic CMP + H2O <=> 3'-CMP (R03929, EC 3.1.4.16). Catalysed by 2',3'-cyclic-nucleotide 2'-phosphodiesterase: GH266_10095.
* 3'-CMP => Cytidine. 3'-CMP + H2O <=> Cytidine + Orthophosphate (R02370, EC 3.1.3.6). Catalysed by 5'/3'-nucleotidase: surE.

[Modules complete in this genome]
* Pyrimidine degradation, uracil => beta-alanine, thymine => 3-aminoisobutanoate (M00046)
* Pyrimidine ribonucleotide biosynthesis, UMP => UDP/UTP,CDP/CTP (M00052)
* Deoxyribonucleotide biosynthesis, ADP/GDP/CDP/UDP => dATP/dGTP/dCTP/dUTP (M00053)
* Pyrimidine deoxyribonucleotide biosynthesis, UDP => dTTP (M00938)
